A6JLC6
Organism: Rattus norvegicus (translated from human by orthology)
Identifier: A6JLC6

Regulation collected from pathway and interaction resources:
- F6PTD9 acts on A6JLC6 [Cellinker; PMID 19028547]
- Binding partners, no direction known: A0A0G2K8R5 [HINT, Lit-BM-17; PMID 19329486, 20371771]; A6JLC6 [HINT, Lit-BM-17; PMID 18077336, 20371771]